Dimethylallyl diphosphate biosynthesis in Nesidiocoris tenuis

Class: Isoprenoid biosynthesis. Proteins placed by automatic annotation (unreviewed entries).

Sub-pathway: dimethylallyl diphosphate from isopentenyl diphosphate
Step 1 of 1: isopentenyl-diphosphate Delta-isomerase (EC 5.3.3.2). Genes: NTEN_LOCUS2466 (A0A6H5G1V3)
  isopentenyl diphosphate = dimethylallyl diphosphate [RHEA:23284]
